Organism: Brucella gallinifaecis. Proteins placed by automatic annotation (unreviewed entries).

Sub-pathway: CoA from (R)-pantothenate
Step 1 of 5: pantothenate kinase (EC 2.7.1.33). Genes: coaA (FHY56_15620, A0A502BK68)
  (R)-pantothenate + ATP = (R)-4'-phosphopantothenate + ADP + H(+) [RHEA:16373]
Step 3 of 5: phosphopantothenoylcysteine decarboxylase (EC 4.1.1.36); phosphopantothenate--cysteine ligase (CTP) (EC 6.3.2.5). Genes: coaBC (FHY56_09975, A0A502BQY4)
  N-[(R)-4-phosphopantothenoyl]-L-cysteine + H(+) = (R)-4'-phosphopantetheine + CO2 [RHEA:16793]
  (R)-4'-phosphopantothenate + L-cysteine + CTP = N-[(R)-4-phosphopantothenoyl]-L-cysteine + CMP + diphosphate + H(+) [RHEA:19397]
Step 4 of 5: pantetheine-phosphate adenylyltransferase (EC 2.7.7.3). Genes: coaD (FHY56_07990, A0A502BPW0)
  (R)-4'-phosphopantetheine + ATP + H(+) = 3'-dephospho-CoA + diphosphate [RHEA:19801]
Step 5 of 5: dephospho-CoA kinase (EC 2.7.1.24). Genes: coaE (FHY56_15530, A0A502BJA8)
  3'-dephospho-CoA + ATP = ADP + CoA + H(+) [RHEA:18245]

Pathway: coenzyme A biosynthesis (cofactor biosynthesis) in Brucella gallinifaecis.
